Carbohydrate-active enzymes of one genome, by CAZy family (locus or protein name [GenBank protein]).
Carbohydrate Esterases (CE) in 1 proteins

CE9 (1): ASO20_00005 [ALV23597.1]

Together, these records describe Mycoplasma sp. (ex Biomphalaria glabrata).